Bostr.23794s0027 targets
Boechera stricta, PlantRegMap

Method: promoter scan with the factor's binding motif, no further support

Genes with the motif in their promoter (1724):
Bostr.0124s0006, Bostr.0124s0022, Bostr.0124s0043, Bostr.0124s0046, Bostr.0124s0080, Bostr.0124s0088, Bostr.0124s0100, Bostr.0124s0110, Bostr.0124s0118, Bostr.0124s0147, Bostr.0124s0148, Bostr.0124s0155, Bostr.0124s0157, Bostr.0124s0165, Bostr.0124s0176, Bostr.0142s0003, Bostr.0221s0001, Bostr.0556s0010, Bostr.0556s0013, Bostr.0556s0056, Bostr.0556s0065, Bostr.0556s0066, Bostr.0556s0067, Bostr.0556s0089, Bostr.0556s0098,
Bostr.0556s0104, Bostr.0556s0133, Bostr.0556s0145, Bostr.0556s0154, Bostr.0556s0167, Bostr.0556s0176, Bostr.0556s0179, Bostr.0556s0180, Bostr.0556s0184, Bostr.0556s0188, Bostr.0556s0197, Bostr.0556s0206, Bostr.0556s0207, Bostr.0556s0260, Bostr.0556s0272, Bostr.0556s0317, Bostr.0556s0376, Bostr.0556s0380, Bostr.0556s0415, Bostr.0556s0432, Bostr.0556s0436, Bostr.0556s0452, Bostr.0556s0475, Bostr.0556s0479, Bostr.0556s0592,
Bostr.0556s0601, Bostr.0556s0668, Bostr.0556s0676, Bostr.0556s0677, Bostr.0556s0683, Bostr.0556s0685, Bostr.0556s0715, Bostr.0556s0718, Bostr.0556s0726, Bostr.0556s0727, Bostr.0556s0754, Bostr.0556s0784, Bostr.0556s0793, Bostr.0568s0005, Bostr.0568s0036, Bostr.0568s0044, Bostr.0568s0073, Bostr.0568s0094, Bostr.0568s0105, Bostr.0568s0108, Bostr.0568s0131, Bostr.0568s0132, Bostr.0568s0133, Bostr.0568s0137, Bostr.0568s0138,
Bostr.0568s0156, Bostr.0568s0160, Bostr.0568s0166, Bostr.0568s0179, Bostr.0568s0238, Bostr.0568s0277, Bostr.0568s0278, Bostr.0568s0297, Bostr.0568s0344, Bostr.0568s0349, Bostr.0568s0350, Bostr.0568s0359, Bostr.0568s0370, Bostr.0568s0409, Bostr.0568s0450, Bostr.0568s0458, Bostr.0568s0474, Bostr.0568s0475, Bostr.0568s0499, Bostr.0568s0503, Bostr.0568s0510, Bostr.0568s0534, Bostr.0568s0537, Bostr.0568s0573, Bostr.0597s0024,
Bostr.0597s0070, Bostr.0597s0090, Bostr.0597s0107, Bostr.0597s0115, Bostr.0597s0116, Bostr.0597s0129, Bostr.0597s0146, Bostr.0597s0189, Bostr.0597s0191, Bostr.0597s0207, Bostr.0597s0209, Bostr.0597s0210, Bostr.0610s0001, Bostr.0697s0007, Bostr.0697s0013, Bostr.0697s0016, Bostr.0697s0037, Bostr.0697s0116, Bostr.0697s0119, Bostr.10040s0002, Bostr.10040s0059, Bostr.10040s0098, Bostr.10040s0126, Bostr.10040s0130, Bostr.10040s0135,
Bostr.10040s0204, Bostr.10040s0216, Bostr.10040s0238, Bostr.10040s0249, Bostr.10040s0264, Bostr.10040s0281, Bostr.10040s0291, Bostr.10040s0302, Bostr.10040s0319, Bostr.10064s0052, Bostr.10089s0006, Bostr.10089s0024, Bostr.10089s0035, Bostr.10089s0036, Bostr.10180s0001, Bostr.10199s0011, Bostr.10199s0036, Bostr.10199s0061, Bostr.10199s0105, Bostr.10199s0112, Bostr.10199s0120, Bostr.10199s0145, Bostr.10199s0165, Bostr.10273s0012, Bostr.10273s0017,
Bostr.10273s0025, Bostr.10273s0057, Bostr.10273s0077, Bostr.10273s0109, Bostr.10273s0137, Bostr.10273s0138, Bostr.10273s0171, Bostr.10273s0175, Bostr.10273s0205, Bostr.10273s0206, Bostr.10273s0216, Bostr.10273s0242, Bostr.10273s0264, Bostr.10273s0265, Bostr.10273s0281, Bostr.10273s0289, Bostr.10273s0313, Bostr.10273s0330, Bostr.10273s0368, Bostr.10273s0390, Bostr.10273s0431, Bostr.10273s0437, Bostr.10399s0001, Bostr.1040s0014, Bostr.1040s0015,
Bostr.1040s0068, Bostr.10479s0001, Bostr.10689s0002, Bostr.10689s0011, Bostr.10689s0018, Bostr.10689s0033, Bostr.10689s0047, Bostr.10689s0058, Bostr.10689s0059, Bostr.10689s0060, Bostr.10689s0078, Bostr.10689s0080, Bostr.10689s0083, Bostr.10689s0091, Bostr.10689s0107, Bostr.10689s0111, Bostr.10689s0120, Bostr.10689s0126, Bostr.10689s0129, Bostr.10689s0130, Bostr.10689s0133, Bostr.10689s0134, Bostr.10720s0001, Bostr.11488s0001, Bostr.11568s0004,
Bostr.11568s0032, Bostr.11585s0001, Bostr.11774s0004, Bostr.11774s0005, Bostr.11793s0053, Bostr.11793s0068, Bostr.11793s0074, Bostr.11793s0105, Bostr.11793s0119, Bostr.11903s0004, Bostr.12302s0027, Bostr.12302s0030, Bostr.12302s0031, Bostr.12302s0032, Bostr.12302s0070, Bostr.12302s0087, Bostr.12302s0090, Bostr.12302s0097, Bostr.12302s0116, Bostr.12302s0124, Bostr.12302s0146, Bostr.12302s0150, Bostr.12302s0152, Bostr.12302s0154, Bostr.12468s0001,
Bostr.1254s0001, Bostr.12587s0002, Bostr.12587s0004, Bostr.12645s0001, Bostr.12645s0002, Bostr.12645s0004, Bostr.12659s0002, Bostr.12659s0004, Bostr.12659s0009, Bostr.12659s0014, Bostr.12659s0017, Bostr.12659s0028, Bostr.12659s0071, Bostr.12659s0073, Bostr.12659s0075, Bostr.12659s0093, Bostr.12659s0109, Bostr.12659s0119, Bostr.12659s0141, Bostr.12659s0221, Bostr.12659s0232, Bostr.12659s0257, Bostr.12659s0263, Bostr.12659s0273, Bostr.12659s0282,
Bostr.12659s0287, Bostr.12659s0295, Bostr.12659s0321, Bostr.12659s0323, Bostr.12659s0338, Bostr.12659s0348, Bostr.12659s0359, Bostr.12659s0360, Bostr.12659s0418, Bostr.12659s0419, Bostr.12837s0003, Bostr.12938s0001, Bostr.13083s0016, Bostr.13083s0039, Bostr.13083s0056, Bostr.13083s0057, Bostr.13083s0058, Bostr.13083s0068, Bostr.13128s0001, Bostr.13129s0004, Bostr.13129s0019, Bostr.13129s0022, Bostr.13129s0042, Bostr.13129s0061, Bostr.13129s0062,
Bostr.13129s0063, Bostr.13129s0066, Bostr.13129s0074, Bostr.13129s0106, Bostr.13129s0107, Bostr.13129s0137, Bostr.13129s0161, Bostr.13129s0177, Bostr.13129s0189, Bostr.13129s0208, Bostr.13129s0219, Bostr.13129s0286, Bostr.13129s0322, Bostr.13129s0335, Bostr.13129s0336, Bostr.13129s0338, Bostr.13129s0339, Bostr.13129s0356, Bostr.13129s0407, Bostr.13129s0408, Bostr.13129s0409, Bostr.13129s0438, Bostr.13129s0440, Bostr.13129s0444, Bostr.13129s0445,
Bostr.13129s0479, Bostr.13129s0500, Bostr.13158s0002, Bostr.13158s0016, Bostr.13158s0017, Bostr.13158s0018, Bostr.13158s0028, Bostr.13158s0059, Bostr.13158s0061, Bostr.13158s0065, Bostr.13158s0078, Bostr.13158s0089, Bostr.13158s0091, Bostr.13158s0094, Bostr.13158s0097, Bostr.13158s0176, Bostr.13158s0177, Bostr.13158s0185, Bostr.13158s0224, Bostr.13158s0287, Bostr.13158s0318, Bostr.13158s0350, Bostr.13158s0357, Bostr.13158s0361, Bostr.13175s0013,
Bostr.13175s0032, Bostr.13175s0058, Bostr.13175s0072, Bostr.13208s0001, Bostr.13208s0002, Bostr.13208s0009, Bostr.13208s0032, Bostr.13208s0054, Bostr.13404s0007, Bostr.13404s0040, Bostr.13404s0081, Bostr.13671s0003, Bostr.13671s0015, Bostr.13671s0016, Bostr.13671s0027, Bostr.13671s0045, Bostr.13671s0053, Bostr.13671s0088, Bostr.13671s0104, Bostr.13671s0128, Bostr.13671s0136, Bostr.13671s0139, Bostr.13671s0183, Bostr.13671s0185, Bostr.13671s0194,
Bostr.13671s0195, Bostr.13671s0212, Bostr.13671s0238, Bostr.13671s0243, Bostr.13671s0246, Bostr.13671s0261, Bostr.13671s0265, Bostr.13671s0295, Bostr.13671s0303, Bostr.13671s0304, Bostr.13671s0305, Bostr.13671s0320, Bostr.13671s0323, Bostr.13671s0333, Bostr.13671s0344, Bostr.13671s0346, Bostr.13671s0364, Bostr.13671s0376, Bostr.13671s0416, Bostr.13671s0441, Bostr.13671s0458, Bostr.13671s0459, Bostr.13671s0489, Bostr.13671s0490, Bostr.13839s0002,
Bostr.13944s0002, Bostr.14018s0001, Bostr.14216s0002, Bostr.14216s0003, Bostr.14216s0004, Bostr.14419s0020, Bostr.14419s0023, Bostr.14419s0024, Bostr.14419s0026, Bostr.14419s0064, Bostr.14547s0005, Bostr.14547s0006, Bostr.14547s0014, Bostr.14547s0023, Bostr.1460s0008, Bostr.1460s0009, Bostr.1460s0010, Bostr.1460s0032, Bostr.1460s0040, Bostr.1460s0047, Bostr.1460s0049, Bostr.1460s0060, Bostr.1460s0078, Bostr.1460s0095, Bostr.1460s0104,
Bostr.1460s0106, Bostr.1460s0114, Bostr.1460s0152, Bostr.1460s0157, Bostr.14780s0001, Bostr.14881s0012, Bostr.15374s0005, Bostr.15374s0007, Bostr.15654s0010, Bostr.15654s0016, Bostr.15654s0020, Bostr.15654s0044, Bostr.15654s0045, Bostr.15654s0062, Bostr.15654s0070, Bostr.15697s0008, Bostr.15697s0011, Bostr.15697s0046, Bostr.15697s0085, Bostr.15697s0113, Bostr.15697s0121, Bostr.15697s0145, Bostr.15697s0161, Bostr.15697s0191, Bostr.15697s0193,
Bostr.15697s0200, Bostr.15697s0264, Bostr.15697s0293, Bostr.15697s0294, Bostr.15697s0306, Bostr.15697s0312, Bostr.15697s0367, Bostr.15697s0369, Bostr.15697s0375, Bostr.15697s0382, Bostr.15697s0418, Bostr.15697s0437, Bostr.15697s0458, Bostr.15697s0465, Bostr.15774s0013, Bostr.15774s0022, Bostr.15774s0052, Bostr.15774s0069, Bostr.15774s0070, Bostr.15774s0126, Bostr.15774s0128, Bostr.15774s0134, Bostr.15774s0151, Bostr.15774s0163, Bostr.15774s0182,
Bostr.15774s0183, Bostr.15774s0198, Bostr.15774s0202, Bostr.15774s0205, Bostr.15774s0230, Bostr.15774s0232, Bostr.15774s0276, Bostr.15774s0285, Bostr.15774s0291, Bostr.15774s0303, Bostr.15774s0310, Bostr.15774s0318, Bostr.15774s0324, Bostr.15774s0329, Bostr.15774s0349, Bostr.16335s0001, Bostr.16335s0004, Bostr.16335s0007, Bostr.16335s0046, Bostr.16335s0061, Bostr.16335s0070, Bostr.16335s0072, Bostr.16346s0001, Bostr.16457s0001, Bostr.17016s0006,
Bostr.17053s0001, Bostr.17056s0001, Bostr.17091s0001, Bostr.1724s0001, Bostr.17584s0005, Bostr.17584s0021, Bostr.17584s0022, Bostr.17586s0001, Bostr.1774s0003, Bostr.1774s0017, Bostr.17775s0011, Bostr.17775s0022, Bostr.17775s0032, Bostr.18308s0001, Bostr.18351s0003, Bostr.18351s0023, Bostr.18351s0054, Bostr.18351s0055, Bostr.18351s0109, Bostr.18351s0111, Bostr.18351s0117, Bostr.18351s0118, Bostr.18351s0133, Bostr.18351s0162, Bostr.18351s0177,
Bostr.18351s0213, Bostr.18351s0216, Bostr.18351s0238, Bostr.18351s0245, Bostr.18351s0266, Bostr.18351s0270, Bostr.18351s0295, Bostr.18351s0302, Bostr.18351s0362, Bostr.18351s0367, Bostr.18351s0371, Bostr.18351s0377, Bostr.18351s0382, Bostr.18351s0389, Bostr.18351s0391, Bostr.18351s0404, Bostr.18351s0407, Bostr.18351s0411, Bostr.18351s0416, Bostr.18351s0423, Bostr.18351s0424, Bostr.18351s0425, Bostr.18351s0437, Bostr.18473s0023, Bostr.18473s0046,
Bostr.18473s0050, Bostr.18473s0055, Bostr.18473s0072, Bostr.18473s0098, Bostr.18473s0158, Bostr.18473s0175, Bostr.18473s0180, Bostr.18473s0186, Bostr.18473s0197, Bostr.18473s0206, Bostr.18473s0217, Bostr.18473s0219, Bostr.18473s0231, Bostr.18473s0249, Bostr.18473s0271, Bostr.18473s0287, Bostr.18473s0291, Bostr.18473s0295, Bostr.18473s0300, Bostr.18473s0317, Bostr.18473s0332, Bostr.18473s0334, Bostr.18473s0358, Bostr.18473s0367, Bostr.18473s0383,
Bostr.18606s0001, Bostr.18975s0001, Bostr.19046s0019, Bostr.19046s0036, Bostr.19046s0064, Bostr.19046s0071, Bostr.19272s0002, Bostr.19416s0004, Bostr.19424s0012, Bostr.19424s0025, Bostr.19424s0036, Bostr.19424s0043, Bostr.19424s0045, Bostr.19424s0046, Bostr.19424s0052, Bostr.19424s0053, Bostr.19424s0062, Bostr.19424s0074, Bostr.19424s0095, Bostr.19424s0112, Bostr.19424s0115, Bostr.19424s0127, Bostr.19424s0158, Bostr.19424s0187, Bostr.19424s0197,
Bostr.19424s0223, Bostr.19424s0224, Bostr.19424s0243, Bostr.19424s0245, Bostr.19424s0258, Bostr.19424s0273, Bostr.19424s0302, Bostr.19424s0306, Bostr.19424s0311, Bostr.19424s0364, Bostr.19424s0365, Bostr.19424s0399, Bostr.19424s0409, Bostr.19424s0414, Bostr.19424s0424, Bostr.19424s0454, Bostr.19424s0457, Bostr.19424s0467, Bostr.19424s0471, Bostr.19424s0517, Bostr.19424s0518, Bostr.19424s0520, Bostr.19424s0542, Bostr.19424s0543, Bostr.19424s0544,
Bostr.19424s0581, Bostr.19424s0612, Bostr.19424s0624, Bostr.19424s0653, Bostr.19424s0658, Bostr.19424s0677, Bostr.19424s0688, Bostr.19424s0697, Bostr.19424s0775, Bostr.19424s0800, Bostr.19424s0801, Bostr.19424s0819, Bostr.19424s0833, Bostr.19424s0835, Bostr.19424s0853, Bostr.19424s0856, Bostr.19424s0863, Bostr.19424s0884, Bostr.19424s0903, Bostr.19424s0925, Bostr.19424s0932, Bostr.19424s0953, Bostr.19424s0960, Bostr.19424s0969, Bostr.19424s0977,
Bostr.19424s1017, Bostr.19424s1040, Bostr.19424s1041, Bostr.19424s1057, Bostr.19424s1058, Bostr.19424s1079, Bostr.19424s1088, Bostr.19424s1092, Bostr.19424s1097, Bostr.19424s1132, Bostr.19424s1133, Bostr.20055s0033, Bostr.20055s0046, Bostr.20055s0066, Bostr.20055s0073, Bostr.20055s0095, Bostr.20055s0100, Bostr.20129s0012, Bostr.20129s0015, Bostr.20129s0016, Bostr.20129s0041, Bostr.20129s0066, Bostr.20129s0119, Bostr.20129s0123, Bostr.20129s0127,
Bostr.20129s0154, Bostr.20129s0164, Bostr.20129s0169, Bostr.20129s0192, Bostr.20129s0222, Bostr.20129s0243, Bostr.20129s0252, Bostr.20129s0275, Bostr.20129s0287, Bostr.20129s0297, Bostr.20129s0419, Bostr.20129s0433, Bostr.20129s0455, Bostr.20129s0481, Bostr.20129s0509, Bostr.20129s0512, Bostr.20129s0514, Bostr.20129s0535, Bostr.2021s0003, Bostr.2021s0010, Bostr.2021s0014, Bostr.2021s0054, Bostr.2021s0065, Bostr.20471s0001, Bostr.20505s0028,
Bostr.20505s0034, Bostr.20505s0066, Bostr.20505s0085, Bostr.20505s0088, Bostr.20505s0092, Bostr.20505s0096, Bostr.20505s0106, Bostr.20505s0159, Bostr.20505s0172, Bostr.20821s0001, Bostr.20903s0026, Bostr.20903s0028, Bostr.20903s0029, Bostr.20903s0056, Bostr.20903s0059, Bostr.20903s0083, Bostr.20903s0139, Bostr.20903s0183, Bostr.20910s0008, Bostr.20968s0003, Bostr.21132s0006, Bostr.21132s0009, Bostr.21132s0013, Bostr.21132s0017, Bostr.2128s0038,
Bostr.2128s0047, Bostr.2128s0056, Bostr.2128s0061, Bostr.2128s0069, Bostr.2128s0081, Bostr.2128s0100, Bostr.2128s0104, Bostr.2128s0139, Bostr.2128s0150, Bostr.2128s0154, Bostr.2128s0167, Bostr.21515s0001, Bostr.21524s0002, Bostr.21554s0008, Bostr.21554s0009, Bostr.21554s0013, Bostr.21554s0018, Bostr.21734s0001, Bostr.2179s0001, Bostr.21807s0001, Bostr.21942s0010, Bostr.2199s0008, Bostr.2199s0010, Bostr.2199s0021, Bostr.2199s0032,
Bostr.2199s0041, Bostr.2199s0044, Bostr.22000s0001, Bostr.22157s0041, Bostr.22157s0062, Bostr.22157s0063, Bostr.22157s0064, Bostr.22157s0065, Bostr.22157s0068, Bostr.22157s0117, Bostr.22157s0142, Bostr.22157s0169, Bostr.22252s0022, Bostr.22252s0024, Bostr.22252s0054, Bostr.22252s0071, Bostr.22252s0089, Bostr.22252s0090, Bostr.22252s0095, Bostr.22252s0096, Bostr.22252s0135, Bostr.22252s0191, Bostr.22252s0192, Bostr.22252s0198, Bostr.22252s0200,
Bostr.22252s0211, Bostr.22252s0218, Bostr.22252s0224, Bostr.22252s0239, Bostr.22252s0243, Bostr.22252s0248, Bostr.22252s0264, Bostr.22252s0281, Bostr.22252s0284, Bostr.22252s0322, Bostr.22437s0001, Bostr.22495s0006, Bostr.22598s0003, Bostr.22687s0001, Bostr.23172s0001, Bostr.23615s0001, Bostr.23794s0030, Bostr.23794s0078, Bostr.23794s0095, Bostr.23794s0096, Bostr.23794s0099, Bostr.23794s0113, Bostr.23794s0127, Bostr.23794s0145, Bostr.23794s0147,
Bostr.23794s0160, Bostr.23794s0161, Bostr.23794s0162, Bostr.23794s0176, Bostr.23794s0191, Bostr.23794s0202, Bostr.23794s0221, Bostr.23794s0243, Bostr.23794s0252, Bostr.23794s0253, Bostr.23794s0256, Bostr.23794s0278, Bostr.23794s0293, Bostr.23794s0307, Bostr.23794s0343, Bostr.23794s0357, Bostr.23794s0372, Bostr.23794s0380, Bostr.23794s0393, Bostr.23794s0405, Bostr.23794s0406, Bostr.23794s0421, Bostr.23794s0451, Bostr.23794s0465, Bostr.23794s0485,
Bostr.23794s0497, Bostr.23794s0499, Bostr.23794s0516, Bostr.23794s0528, Bostr.23794s0561, Bostr.23794s0574, Bostr.23794s0583, Bostr.23794s0621, Bostr.23794s0623, Bostr.23794s0626, Bostr.23794s0627, Bostr.23794s0671, Bostr.23794s0692, Bostr.23794s0718, Bostr.23794s0719, Bostr.23794s0758, Bostr.23794s0773, Bostr.23794s0774, Bostr.23794s0787, Bostr.23794s0798, Bostr.23794s0811, Bostr.23794s0841, Bostr.23794s0871, Bostr.2392s0015, Bostr.2392s0033,
Bostr.2392s0055, Bostr.2392s0058, Bostr.24399s0010, Bostr.24399s0021, Bostr.24399s0041, Bostr.24399s0046, Bostr.24399s0051, Bostr.24399s0061, Bostr.24399s0066, Bostr.24399s0077, Bostr.2444s0001, Bostr.24513s0025, Bostr.24513s0037, Bostr.24513s0056, Bostr.24513s0068, Bostr.24513s0086, Bostr.24513s0146, Bostr.24513s0148, Bostr.24513s0176, Bostr.24513s0202, Bostr.24976s0001, Bostr.25219s0002, Bostr.25219s0025, Bostr.25219s0037, Bostr.25219s0045,
Bostr.25219s0061, Bostr.25219s0062, Bostr.25219s0089, Bostr.25219s0095, Bostr.25219s0118, Bostr.25219s0129, Bostr.25219s0130, Bostr.25219s0157, Bostr.25219s0189, Bostr.25219s0217, Bostr.25219s0254, Bostr.25219s0267, Bostr.25219s0324, Bostr.25219s0362, Bostr.25219s0363, Bostr.25219s0376, Bostr.25219s0380, Bostr.25219s0383, Bostr.25219s0417, Bostr.25219s0440, Bostr.25219s0445, Bostr.25219s0471, Bostr.25219s0475, Bostr.25219s0476, Bostr.25219s0482,
Bostr.25219s0514, Bostr.25219s0515, Bostr.25219s0524, Bostr.25219s0527, Bostr.25219s0541, Bostr.25453s0001, Bostr.25463s0004, Bostr.25463s0044, Bostr.25463s0053, Bostr.25463s0059, Bostr.25463s0062, Bostr.25463s0065, Bostr.25463s0069, Bostr.25463s0076, Bostr.25463s0080, Bostr.25463s0085, Bostr.25463s0094, Bostr.25463s0098, Bostr.25463s0123, Bostr.25463s0151, Bostr.25463s0163, Bostr.25463s0171, Bostr.25463s0246, Bostr.25463s0265, Bostr.25463s0278,
Bostr.25463s0314, Bostr.25463s0328, Bostr.25463s0353, Bostr.25463s0354, Bostr.25463s0359, Bostr.25463s0372, Bostr.25463s0374, Bostr.25463s0375, Bostr.25463s0377, Bostr.25463s0394, Bostr.25494s0026, Bostr.25494s0031, Bostr.25494s0036, Bostr.25494s0055, Bostr.25542s0015, Bostr.25542s0016, Bostr.25542s0020, Bostr.25542s0037, Bostr.25542s0051, Bostr.25542s0066, Bostr.25542s0070, Bostr.25542s0080, Bostr.25542s0113, Bostr.25542s0121, Bostr.25542s0126,
Bostr.25542s0143, Bostr.25542s0165, Bostr.25542s0178, Bostr.25542s0190, Bostr.25542s0203, Bostr.25542s0208, Bostr.25542s0210, Bostr.25542s0224, Bostr.25570s0002, Bostr.25570s0005, Bostr.25570s0006, Bostr.25570s0012, Bostr.25570s0013, Bostr.2570s0015, Bostr.2570s0022, Bostr.2570s0044, Bostr.2570s0049, Bostr.2570s0064, Bostr.2570s0066, Bostr.2570s0069, Bostr.2570s0102, Bostr.2570s0124, Bostr.2570s0131, Bostr.2570s0167, Bostr.2570s0220,
Bostr.2570s0243, Bostr.2570s0327, Bostr.2570s0334, Bostr.2590s0001, Bostr.25993s0006, Bostr.25993s0009, Bostr.25993s0097, Bostr.25993s0127, Bostr.25993s0136, Bostr.25993s0144, Bostr.25993s0145, Bostr.25993s0231, Bostr.25993s0237, Bostr.25993s0277, Bostr.25993s0286, Bostr.25993s0295, Bostr.25993s0302, Bostr.25993s0305, Bostr.25993s0306, Bostr.25993s0342, Bostr.25993s0363, Bostr.25993s0369, Bostr.25993s0392, Bostr.25993s0398, Bostr.25993s0411,
Bostr.25993s0461, Bostr.25993s0475, Bostr.25993s0511, Bostr.25993s0512, Bostr.25993s0556, Bostr.25993s0605, Bostr.26128s0001, Bostr.26128s0002, Bostr.2618s0020, Bostr.2618s0024, Bostr.2618s0025, Bostr.2618s0043, Bostr.2618s0044, Bostr.2618s0066, Bostr.26309s0002, Bostr.26326s0010, Bostr.26326s0026, Bostr.26326s0036, Bostr.26326s0039, Bostr.26326s0069, Bostr.26326s0079, Bostr.26326s0095, Bostr.26326s0101, Bostr.26326s0102, Bostr.26326s0108,
Bostr.26326s0113, Bostr.26326s0125, Bostr.26326s0132, Bostr.26326s0134, Bostr.26326s0136, Bostr.26326s0143, Bostr.26326s0147, Bostr.26326s0157, Bostr.26326s0161, Bostr.2647s0001, Bostr.26527s0012, Bostr.26527s0058, Bostr.26527s0131, Bostr.26527s0186, Bostr.26527s0191, Bostr.26527s0199, Bostr.26527s0206, Bostr.26527s0207, Bostr.26527s0222, Bostr.26527s0236, Bostr.26527s0277, Bostr.26527s0291, Bostr.26527s0299, Bostr.26527s0302, Bostr.26527s0338,
Bostr.26527s0353, Bostr.26527s0359, Bostr.26527s0364, Bostr.26527s0382, Bostr.26527s0386, Bostr.26527s0396, Bostr.26527s0405, Bostr.26527s0407, Bostr.26527s0410, Bostr.26527s0411, Bostr.26527s0422, Bostr.26527s0442, Bostr.26527s0451, Bostr.26527s0473, Bostr.26527s0474, Bostr.26675s0037, Bostr.26675s0040, Bostr.26675s0046, Bostr.26675s0050, Bostr.26675s0069, Bostr.26675s0070, Bostr.26675s0093, Bostr.26675s0113, Bostr.26675s0121, Bostr.26675s0140,
Bostr.26675s0141, Bostr.26675s0143, Bostr.26675s0159, Bostr.26675s0168, Bostr.26675s0177, Bostr.26675s0191, Bostr.26675s0202, Bostr.26675s0208, Bostr.26675s0223, Bostr.26675s0237, Bostr.26675s0249, Bostr.26675s0273, Bostr.26675s0276, Bostr.26675s0277, Bostr.26675s0294, Bostr.26675s0312, Bostr.26675s0313, Bostr.26675s0320, Bostr.26675s0329, Bostr.26675s0347, Bostr.26675s0352, Bostr.26675s0370, Bostr.26675s0371, Bostr.26675s0379, Bostr.26675s0405,
Bostr.26681s0001, Bostr.26833s0001, Bostr.26833s0011, Bostr.26833s0048, Bostr.26833s0070, Bostr.26833s0088, Bostr.26833s0108, Bostr.26833s0109, Bostr.26833s0122, Bostr.26833s0127, Bostr.26833s0151, Bostr.26833s0166, Bostr.26833s0217, Bostr.26833s0225, Bostr.26833s0257, Bostr.26833s0260, Bostr.26833s0277, Bostr.26833s0278, Bostr.26833s0282, Bostr.26833s0287, Bostr.26833s0359, Bostr.26833s0366, Bostr.26833s0379, Bostr.26833s0383, Bostr.26833s0418,
Bostr.26833s0419, Bostr.26833s0423, Bostr.26833s0444, Bostr.26833s0456, Bostr.26833s0509, Bostr.26833s0570, Bostr.26833s0587, Bostr.26833s0678, Bostr.26833s0679, Bostr.26833s0693, Bostr.26833s0695, Bostr.26833s0763, Bostr.26833s0800, Bostr.26833s0809, Bostr.26833s0812, Bostr.26833s0817, Bostr.26833s0884, Bostr.26833s0897, Bostr.26833s0903, Bostr.26833s0904, Bostr.26833s0921, Bostr.26833s0943, Bostr.26959s0018, Bostr.26959s0047, Bostr.26959s0054,
Bostr.26959s0064, Bostr.26959s0072, Bostr.26959s0118, Bostr.26959s0180, Bostr.26959s0190, Bostr.26959s0220, Bostr.26959s0227, Bostr.26959s0233, Bostr.26959s0247, Bostr.26959s0260, Bostr.26959s0286, Bostr.26959s0291, Bostr.26959s0303, Bostr.26959s0310, Bostr.26959s0370, Bostr.26959s0381, Bostr.26959s0399, Bostr.26959s0413, Bostr.27299s0001, Bostr.27895s0001, Bostr.27895s0038, Bostr.27895s0050, Bostr.27895s0053, Bostr.27895s0079, Bostr.27895s0088,
Bostr.27895s0097, Bostr.27895s0098, Bostr.27895s0101, Bostr.27895s0109, Bostr.27895s0147, Bostr.27895s0151, Bostr.27895s0158, Bostr.27895s0168, Bostr.27991s0003, Bostr.27991s0012, Bostr.27991s0013, Bostr.27991s0018, Bostr.27991s0028, Bostr.27991s0030, Bostr.27991s0035, Bostr.27991s0039, Bostr.27991s0044, Bostr.27991s0068, Bostr.27991s0104, Bostr.27991s0105, Bostr.27991s0111, Bostr.27991s0146, Bostr.27991s0153, Bostr.27991s0156, Bostr.27991s0163,
Bostr.27991s0211, Bostr.27991s0219, Bostr.27991s0222, Bostr.28243s0013, Bostr.28243s0014, Bostr.28243s0018, Bostr.28243s0022, Bostr.28243s0023, Bostr.28243s0032, Bostr.28243s0041, Bostr.28243s0060, Bostr.28243s0067, Bostr.28243s0072, Bostr.28625s0040, Bostr.28625s0042, Bostr.28625s0061, Bostr.28625s0063, Bostr.28625s0081, Bostr.28625s0119, Bostr.28625s0137, Bostr.28625s0211, Bostr.28625s0253, Bostr.28625s0257, Bostr.28625s0270, Bostr.28625s0287,
Bostr.28794s0034, Bostr.28903s0001, Bostr.2900s0001, Bostr.29027s0002, Bostr.2902s0022, Bostr.2902s0072, Bostr.2902s0087, Bostr.2902s0091, Bostr.2902s0118, Bostr.2902s0122, Bostr.2902s0164, Bostr.2902s0165, Bostr.2902s0166, Bostr.2902s0171, Bostr.2902s0233, Bostr.2902s0287, Bostr.2902s0296, Bostr.2902s0310, Bostr.2902s0317, Bostr.2902s0338, Bostr.2902s0350, Bostr.2902s0351, Bostr.2902s0356, Bostr.2902s0360, Bostr.29044s0027,
Bostr.29044s0057, Bostr.29044s0111, Bostr.29044s0112, Bostr.29223s0023, Bostr.29223s0025, Bostr.29223s0031, Bostr.29223s0034, Bostr.29223s0119, Bostr.29223s0126, Bostr.29223s0163, Bostr.29223s0164, Bostr.29223s0175, Bostr.29223s0176, Bostr.29223s0203, Bostr.29246s0036, Bostr.29268s0006, Bostr.29268s0014, Bostr.29375s0001, Bostr.29505s0012, Bostr.29505s0031, Bostr.29514s0039, Bostr.29514s0048, Bostr.29514s0049, Bostr.29514s0062, Bostr.29808s0003,
Bostr.29827s0009, Bostr.29827s0014, Bostr.29827s0029, Bostr.29827s0034, Bostr.29827s0038, Bostr.29827s0058, Bostr.29827s0080, Bostr.29827s0087, Bostr.29827s0091, Bostr.29827s0127, Bostr.29827s0128, Bostr.29827s0129, Bostr.29827s0202, Bostr.29827s0207, Bostr.29827s0214, Bostr.29827s0215, Bostr.29827s0233, Bostr.29827s0245, Bostr.29827s0264, Bostr.29827s0277, Bostr.29827s0295, Bostr.29827s0296, Bostr.2983s0016, Bostr.2983s0017, Bostr.2983s0019,
Bostr.2983s0023, Bostr.2983s0024, Bostr.2983s0042, Bostr.2983s0058, Bostr.2983s0060, Bostr.2983s0085, Bostr.2983s0094, Bostr.2983s0135, Bostr.2983s0142, Bostr.2983s0144, Bostr.2983s0150, Bostr.2983s0155, Bostr.2983s0192, Bostr.2983s0213, Bostr.2984s0001, Bostr.2994s0001, Bostr.30057s0045, Bostr.30057s0055, Bostr.30057s0088, Bostr.30163s0001, Bostr.30201s0002, Bostr.30222s0001, Bostr.30271s0002, Bostr.30275s0011, Bostr.30275s0069,
Bostr.30275s0089, Bostr.30275s0101, Bostr.30275s0109, Bostr.30275s0112, Bostr.30275s0113, Bostr.30275s0143, Bostr.30275s0210, Bostr.30275s0214, Bostr.30275s0215, Bostr.30275s0226, Bostr.30275s0237, Bostr.30275s0240, Bostr.30275s0251, Bostr.30275s0263, Bostr.30275s0276, Bostr.30275s0298, Bostr.30275s0301, Bostr.30275s0342, Bostr.30275s0346, Bostr.30275s0410, Bostr.30275s0419, Bostr.30275s0425, Bostr.30275s0428, Bostr.30275s0453, Bostr.30275s0470,
Bostr.30275s0471, Bostr.30275s0481, Bostr.30312s0001, Bostr.30373s0002, Bostr.3053s0004, Bostr.3053s0020, Bostr.3127s0002, Bostr.3148s0001, Bostr.3148s0046, Bostr.3148s0048, Bostr.3148s0069, Bostr.3148s0073, Bostr.3148s0080, Bostr.3148s0096, Bostr.3148s0097, Bostr.3148s0116, Bostr.3148s0122, Bostr.3148s0129, Bostr.3148s0132, Bostr.3148s0138, Bostr.3148s0152, Bostr.3148s0171, Bostr.3148s0198, Bostr.3148s0201, Bostr.3148s0216,
Bostr.3148s0232, Bostr.3148s0249, Bostr.3148s0271, Bostr.3148s0274, Bostr.3227s0001, Bostr.3279s0013, Bostr.3279s0021, Bostr.3279s0037, Bostr.3288s0018, Bostr.3288s0052, Bostr.3288s0053, Bostr.3288s0067, Bostr.3288s0123, Bostr.3288s0133, Bostr.3288s0147, Bostr.3288s0179, Bostr.3288s0184, Bostr.3359s0014, Bostr.3359s0052, Bostr.3359s0070, Bostr.3359s0107, Bostr.3359s0108, Bostr.3359s0114, Bostr.3359s0127, Bostr.3359s0146,
Bostr.3359s0164, Bostr.3359s0165, Bostr.3359s0176, Bostr.3640s0016, Bostr.3640s0034, Bostr.3640s0098, Bostr.3640s0157, Bostr.3640s0177, Bostr.3751s0011, Bostr.3751s0026, Bostr.3751s0035, Bostr.3751s0048, Bostr.3877s0002, Bostr.3877s0007, Bostr.3877s0051, Bostr.3877s0061, Bostr.3877s0063, Bostr.4485s0001, Bostr.4824s0014, Bostr.4824s0028, Bostr.4824s0064, Bostr.4825s0002, Bostr.4825s0019, Bostr.5022s0024, Bostr.5022s0039,
Bostr.5022s0053, Bostr.5022s0063, Bostr.5022s0079, Bostr.5022s0112, Bostr.5022s0122, Bostr.5022s0133, Bostr.5022s0155, Bostr.5022s0156, Bostr.5224s0021, Bostr.5252s0001, Bostr.5325s0039, Bostr.5325s0043, Bostr.5325s0047, Bostr.5325s0063, Bostr.5325s0104, Bostr.5325s0113, Bostr.5325s0114, Bostr.5325s0127, Bostr.5325s0130, Bostr.5325s0134, Bostr.5342s0013, Bostr.5512s0001, Bostr.5763s0013, Bostr.5763s0014, Bostr.5763s0017,
Bostr.5763s0021, Bostr.5763s0066, Bostr.6128s0004, Bostr.6128s0007, Bostr.6153s0001, Bostr.6192s0004, Bostr.6192s0006, Bostr.6251s0002, Bostr.6251s0003, Bostr.6251s0026, Bostr.6251s0029, Bostr.6251s0076, Bostr.6251s0077, Bostr.6251s0083, Bostr.6251s0113, Bostr.6251s0118, Bostr.6251s0153, Bostr.6251s0157, Bostr.6251s0162, Bostr.6251s0164, Bostr.6300s0001, Bostr.6371s0001, Bostr.6758s0010, Bostr.6758s0011, Bostr.6758s0012,
Bostr.6758s0034, Bostr.6758s0035, Bostr.6758s0046, Bostr.6758s0061, Bostr.6758s0074, Bostr.6758s0080, Bostr.6758s0081, Bostr.6758s0083, Bostr.6769s0002, Bostr.6769s0003, Bostr.6769s0004, Bostr.6769s0005, Bostr.6769s0006, Bostr.6773s0006, Bostr.6773s0007, Bostr.6864s0004, Bostr.6864s0007, Bostr.6864s0008, Bostr.6864s0009, Bostr.6864s0018, Bostr.6864s0052, Bostr.6864s0065, Bostr.6864s0066, Bostr.6864s0081, Bostr.6864s0104,
Bostr.6864s0128, Bostr.6864s0129, Bostr.6864s0133, Bostr.6864s0147, Bostr.6864s0148, Bostr.6864s0160, Bostr.6864s0186, Bostr.6864s0191, Bostr.6864s0200, Bostr.6864s0208, Bostr.6864s0211, Bostr.6864s0220, Bostr.6864s0245, Bostr.6864s0287, Bostr.6864s0289, Bostr.7128s0038, Bostr.7128s0062, Bostr.7128s0080, Bostr.7128s0108, Bostr.7128s0113, Bostr.7128s0114, Bostr.7128s0131, Bostr.7128s0135, Bostr.7128s0139, Bostr.7128s0140,
Bostr.7128s0187, Bostr.7128s0193, Bostr.7128s0231, Bostr.7128s0238, Bostr.7128s0264, Bostr.7128s0265, Bostr.7128s0318, Bostr.7128s0328, Bostr.7128s0331, Bostr.7128s0337, Bostr.7128s0345, Bostr.7128s0363, Bostr.7128s0394, Bostr.7128s0395, Bostr.7128s0401, Bostr.7128s0425, Bostr.7128s0445, Bostr.7128s0447, Bostr.7128s0457, Bostr.7128s0461, Bostr.7128s0496, Bostr.7128s0514, Bostr.7128s0547, Bostr.7128s0551, Bostr.7128s0553,
Bostr.7128s0568, Bostr.7128s0576, Bostr.7128s0590, Bostr.7128s0617, Bostr.7128s0624, Bostr.7128s0625, Bostr.7128s0629, Bostr.7128s0638, Bostr.7128s0641, Bostr.7128s0670, Bostr.7128s0691, Bostr.7128s0694, Bostr.7128s0696, Bostr.7128s0708, Bostr.7199s0003, Bostr.7200s0005, Bostr.7200s0013, Bostr.7200s0018, Bostr.7200s0030, Bostr.7200s0057, Bostr.7200s0062, Bostr.7200s0071, Bostr.7200s0082, Bostr.7200s0106, Bostr.7200s0112,
Bostr.7200s0115, Bostr.7200s0117, Bostr.7200s0119, Bostr.7200s0135, Bostr.7200s0168, Bostr.7200s0174, Bostr.7200s0185, Bostr.7200s0187, Bostr.7200s0192, Bostr.7305s0028, Bostr.7305s0038, Bostr.7365s0014, Bostr.7365s0063, Bostr.7522s0001, Bostr.7867s0041, Bostr.7867s0044, Bostr.7867s0045, Bostr.7867s0050, Bostr.7867s0058, Bostr.7867s0065, Bostr.7867s0072, Bostr.7867s0076, Bostr.7867s0083, Bostr.7867s0084, Bostr.7867s0107,
Bostr.7867s0152, Bostr.7867s0204, Bostr.7867s0214, Bostr.7867s0218, Bostr.7867s0248, Bostr.7867s0258, Bostr.7867s0267, Bostr.7867s0270, Bostr.7867s0299, Bostr.7867s0336, Bostr.7867s0338, Bostr.7867s0395, Bostr.7867s0412, Bostr.7867s0415, Bostr.7867s0429, Bostr.7867s0430, Bostr.7867s0431, Bostr.7867s0432, Bostr.7867s0448, Bostr.7867s0472, Bostr.7867s0476, Bostr.7867s0492, Bostr.7867s0494, Bostr.7867s0555, Bostr.7867s0578,
Bostr.7867s0587, Bostr.7867s0594, Bostr.7867s0602, Bostr.7867s0615, Bostr.7867s0616, Bostr.7867s0633, Bostr.7867s0634, Bostr.7867s0647, Bostr.7867s0657, Bostr.7867s0680, Bostr.7867s0701, Bostr.7867s0722, Bostr.7867s0729, Bostr.7867s0772, Bostr.7867s0785, Bostr.7867s0786, Bostr.7867s0818, Bostr.7867s0819, Bostr.7867s0833, Bostr.7867s0845, Bostr.7867s0862, Bostr.7867s0872, Bostr.7867s0883, Bostr.7867s0895, Bostr.7867s0915,
Bostr.7867s0930, Bostr.7867s0962, Bostr.7867s0973, Bostr.7867s0974, Bostr.7867s0988, Bostr.7867s1008, Bostr.7867s1010, Bostr.7867s1028, Bostr.7867s1062, Bostr.7867s1067, Bostr.7867s1077, Bostr.7867s1079, Bostr.7867s1088, Bostr.7867s1093, Bostr.7867s1113, Bostr.7867s1115, Bostr.7867s1122, Bostr.7867s1123, Bostr.7867s1140, Bostr.7867s1150, Bostr.7867s1166, Bostr.7867s1171, Bostr.7867s1179, Bostr.7867s1199, Bostr.7867s1205,
Bostr.7867s1215, Bostr.7867s1259, Bostr.7867s1260, Bostr.7867s1303, Bostr.7867s1307, Bostr.7867s1347, Bostr.7867s1371, Bostr.7867s1376, Bostr.7867s1378, Bostr.7867s1394, Bostr.7867s1406, Bostr.7867s1447, Bostr.7867s1463, Bostr.7867s1475, Bostr.7867s1476, Bostr.7867s1492, Bostr.7867s1516, Bostr.7867s1524, Bostr.7867s1528, Bostr.7867s1532, Bostr.7867s1549, Bostr.7867s1581, Bostr.7867s1584, Bostr.7867s1589, Bostr.7867s1600,
Bostr.7867s1638, Bostr.7903s0015, Bostr.7903s0026, Bostr.7903s0055, Bostr.7903s0066, Bostr.7903s0082, Bostr.7903s0096, Bostr.7903s0100, Bostr.7903s0101, Bostr.7903s0102, Bostr.7903s0107, Bostr.7903s0112, Bostr.7903s0125, Bostr.7903s0138, Bostr.7903s0144, Bostr.7903s0176, Bostr.8046s0001, Bostr.8111s0004, Bostr.8169s0052, Bostr.8705s0009, Bostr.8819s0028, Bostr.8819s0044, Bostr.8819s0069, Bostr.8819s0163, Bostr.8819s0174,
Bostr.9017s0002, Bostr.9017s0008, Bostr.9017s0009, Bostr.9345s0035, Bostr.9345s0038, Bostr.9345s0043, Bostr.9345s0063, Bostr.9345s0075, Bostr.9544s0001, Bostr.9586s0002, Bostr.9600s0008, Bostr.9600s0040, Bostr.9600s0048, Bostr.9638s0007, Bostr.9638s0019, Bostr.9638s0021, Bostr.9638s0058, Bostr.9638s0082, Bostr.9638s0084, Bostr.9638s0089, Bostr.9638s0107, Bostr.9638s0109, Bostr.9686s0013, Bostr.9686s0016
